Pathway: Glycolysis / Gluconeogenesis - Magallana angulata (Portugese oyster)
KEGG pathway canu00010
Organism: Magallana angulata (Portugese oyster) (Eukaryotes > Animals > other Protostomes > Mollusks)
Genes are placed on KEGG's reference pathway by orthology. The organism may not use every step.
Class: Metabolism > Carbohydrate metabolism

[Glycolysis (Embden-Meyerhof pathway), glucose => pyruvate (module M00001, complete in this genome)]
Step 1: alpha-D-Glucose => alpha-D-Glucose 6-phosphate. ATP + alpha-D-Glucose <=> ADP + alpha-D-Glucose 6-phosphate (R01786, EC 2.7.1.1). Catalysed by hexokinase: 128180407, 128180729, 128182016. Alternatively: alpha-D-Glucose + ADP <=> alpha-D-Glucose 6-phosphate + AMP (R09085, EC 2.7.1.147). Catalysed by ADP-dependent glucokinase: 128175430, 128176124.
Step 2: alpha-D-Glucose 6-phosphate <=> D-Fructose 6-phosphate (R13199, EC 5.3.1.9). Catalysed by glucose-6-phosphate isomerase: 128188543.
Step 3: D-Fructose 6-phosphate => D-Fructose 1,6-bisphosphate. ATP + D-Fructose 6-phosphate <=> ADP + D-Fructose 1,6-bisphosphate (R00756, EC 2.7.1.11). Catalysed by 6-phosphofructokinase 1: 128163475.
Step 4: D-Fructose 1,6-bisphosphate <=> Glycerone phosphate + D-Glyceraldehyde 3-phosphate (R01068, EC 4.1.2.13). Catalysed by fructose-bisphosphate aldolase, class I: 128190362, 128188148.
Step 5: Glycerone phosphate <=> D-Glyceraldehyde 3-phosphate. D-Glyceraldehyde 3-phosphate <=> Glycerone phosphate (R01015, EC 5.3.1.1). Catalysed by triosephosphate isomerase (TIM): 128188075.
Step 6: D-Glyceraldehyde 3-phosphate <=> 3-Phospho-D-glyceroyl phosphate. D-Glyceraldehyde 3-phosphate + Orthophosphate + NAD+ <=> 3-Phospho-D-glyceroyl phosphate + NADH + H+ (R01061, EC 1.2.1.12). Catalysed by glyceraldehyde 3-phosphate dehydrogenase (phosphorylating): 128162384.
Step 7: 3-Phospho-D-glyceroyl phosphate <=> 3-Phospho-D-glycerate. ATP + 3-Phospho-D-glycerate <=> ADP + 3-Phospho-D-glyceroyl phosphate (R01512, EC 2.7.2.3). Catalysed by phosphoglycerate kinase: 128156802.
Step 8: 3-Phospho-D-glycerate <=> 2-Phospho-D-glycerate. 2-Phospho-D-glycerate <=> 3-Phospho-D-glycerate (R01518, EC 5.4.2.11). Catalysed by 2,3-bisphosphoglycerate-dependent phosphoglycerate mutase: 128180855.
Step 9: 2-Phospho-D-glycerate <=> Phosphoenolpyruvate. 2-Phospho-D-glycerate <=> Phosphoenolpyruvate + H2O (R00658, EC 4.2.1.11). Catalysed by enolase 4: 128180723.
Step 10: Phosphoenolpyruvate => Pyruvate. ATP + Pyruvate <=> ADP + Phosphoenolpyruvate (R00200, EC 2.7.1.40). Catalysed by pyruvate kinase: 128180726, 128173424.

[Gluconeogenesis, oxaloacetate => fructose-6P (module M00003, complete in this genome)]
Step 1: Oxaloacetate => Phosphoenolpyruvate. GTP + Oxaloacetate <=> GDP + Phosphoenolpyruvate + CO2 (R00431, EC 4.1.1.32). Catalysed by phosphoenolpyruvate carboxykinase (GTP): 128189255, 128188722. Alternatively: ITP + Oxaloacetate <=> IDP + Phosphoenolpyruvate + CO2 (R00726, EC 4.1.1.32). Catalysed by phosphoenolpyruvate carboxykinase (GTP): 128189255, 128188722.
Step 2: Phosphoenolpyruvate <=> 2-Phospho-D-glycerate. Reaction R00658 (128180723), as in step 9 of module M00001.
Step 3: 2-Phospho-D-glycerate <=> 3-Phospho-D-glycerate. Reaction R01518 (128180855), as in step 8 of module M00001.
Step 4: 3-Phospho-D-glycerate <=> 3-Phospho-D-glyceroyl phosphate. Reaction R01512 (128156802), as in step 7 of module M00001.
Step 5: 3-Phospho-D-glyceroyl phosphate <=> D-Glyceraldehyde 3-phosphate. Reaction R01061 (128162384), as in step 6 of module M00001.
Step 6: D-Glyceraldehyde 3-phosphate <=> Glycerone phosphate. Reaction R01015 (128188075), as in step 5 of module M00001.
Step 7: Glycerone phosphate + D-Glyceraldehyde 3-phosphate <=> D-Fructose 1,6-bisphosphate. Reaction R01068 (128190362, 128188148), as in step 4 of module M00001.
Step 8: D-Fructose 1,6-bisphosphate => D-Fructose 6-phosphate. D-Fructose 1,6-bisphosphate + H2O <=> D-Fructose 6-phosphate + Orthophosphate (R00762, EC 3.1.3.11). Catalysed by fructose-1,6-bisphosphatase I: 128177987.

[Pyruvate oxidation, pyruvate => acetyl-CoA (module M00307, complete in this genome)]
Step 1: Pyruvate + Thiamin diphosphate => 2-(alpha-Hydroxyethyl)thiamine diphosphate. Pyruvate + Thiamin diphosphate <=> 2-(alpha-Hydroxyethyl)thiamine diphosphate + CO2 (R00014, EC 1.2.4.1). Catalysed by pyruvate dehydrogenase E1 component subunit alpha: 128185669; pyruvate dehydrogenase E1 component subunit beta: 128161284.
Step 2: 2-(alpha-Hydroxyethyl)thiamine diphosphate + Enzyme N6-(lipoyl)lysine <=> [Dihydrolipoyllysine-residue acetyltransferase] S-acetyldihydrolipoyllysine + Thiamin diphosphate (R03270, EC 1.2.4.1). Catalysed by pyruvate dehydrogenase E1 component subunit alpha: 128185669; pyruvate dehydrogenase E1 component subunit beta: 128161284.
Step 3: [Dihydrolipoyllysine-residue acetyltransferase] S-acetyldihydrolipoyllysine <=> Acetyl-CoA + Enzyme N6-(dihydrolipoyl)lysine. Acetyl-CoA + Enzyme N6-(dihydrolipoyl)lysine <=> CoA + [Dihydrolipoyllysine-residue acetyltransferase] S-acetyldihydrolipoyllysine (R02569, EC 2.3.1.12). Catalysed by pyruvate dehydrogenase E2 component (dihydrolipoyllysine-residue acetyltransferase): 128155449.
Alternative to steps 1-3: Pyruvate => Acetyl-CoA. Pyruvate + CoA + NAD+ <=> Acetyl-CoA + CO2 + NADH + H+ (R00209, EC 1.2.1.104). Catalysed by pyruvate dehydrogenase E1 component subunit alpha: 128185669; pyruvate dehydrogenase E1 component subunit beta: 128161284; dihydrolipoyl dehydrogenase: 128159442; pyruvate dehydrogenase E2 component (dihydrolipoyllysine-residue acetyltransferase): 128155449.
Step 4: Enzyme N6-(dihydrolipoyl)lysine <=> Enzyme N6-(lipoyl)lysine. Enzyme N6-(dihydrolipoyl)lysine + NAD+ <=> Enzyme N6-(lipoyl)lysine + NADH + H+ (R07618, EC 1.8.1.4). Catalysed by dihydrolipoyl dehydrogenase: 128159442.

[Further reactions]
alpha-D-Glucose <=> beta-D-Glucose (R01602, EC 5.1.3.3). Catalysed by aldose 1-epimerase: 128176517, 128177436, 128177437, 128190707, 128182388, 128175739, 128188698.
beta-D-Glucose => beta-D-Glucose 6-phosphate. ATP + beta-D-Glucose <=> ADP + beta-D-Glucose 6-phosphate (R01600, EC 2.7.1.1). Catalysed by hexokinase: 128180407, 128180729, 128182016.
beta-D-Glucose <=> beta-D-Glucose 6-phosphate. beta-D-Glucose + ADP <=> beta-D-Glucose 6-phosphate + AMP (R09086, EC 2.7.1.147). Catalysed by ADP-dependent glucokinase: 128175430, 128176124.
alpha-D-Glucose 6-phosphate => alpha-D-Glucose. alpha-D-Glucose 6-phosphate + H2O <=> alpha-D-Glucose + Orthophosphate (R01788, EC 3.1.3.9). Catalysed by glucose-6-phosphatase: 128184552.
alpha-D-Glucose 6-phosphate <=> beta-D-Glucose 6-phosphate (R02739, EC 5.1.3.15, 5.3.1.9). Catalysed by glucose-6-phosphate 1-epimerase: 128176761; glucose-6-phosphate isomerase: 128188543.
alpha-D-Glucose 6-phosphate <=> beta-D-Fructose 6-phosphate (R02740, EC 5.3.1.9). Catalysed by glucose-6-phosphate isomerase: 128188543.
2,3-Bisphospho-D-glycerate => 2-Phospho-D-glycerate. 2,3-Bisphospho-D-glycerate + H2O <=> 2-Phospho-D-glycerate + Orthophosphate (R09532, EC 3.1.3.80). Catalysed by multiple inositol-polyphosphate phosphatase / 2,3-bisphosphoglycerate 3-phosphatase: 128165548.
Acetate => Acetyl-CoA. ATP + Acetate + CoA <=> AMP + Diphosphate + Acetyl-CoA (R00235, EC 6.2.1.1). Catalysed by acetyl-CoA synthetase: 128165520, 128176133.
Acetaldehyde <=> Acetate. Acetaldehyde + NAD+ + H2O <=> Acetate + NADH + H+ (R00710, EC 1.2.1.3). Catalysed by aldehyde dehydrogenase (NAD+): 128177101, 128183517; aldehyde dehydrogenase family 9 member A1: 128162343; aldehyde dehydrogenase family 7 member A1: 128178367.
Acetaldehyde <=> Acetate. Acetaldehyde + NADP+ + H2O <=> Acetate + NADPH + H+ (R00711, EC 1.2.1.5). Catalysed by aldehyde dehydrogenase (NAD(P)+): 128170570.
Ethanol <=> Acetaldehyde. Ethanol + NAD+ <=> Acetaldehyde + NADH + H+ (R00754, EC 1.1.1.1). Catalysed by S-(hydroxymethyl)glutathione dehydrogenase / alcohol dehydrogenase: 128165826.
D-Glucose 1-phosphate <=> alpha-D-Glucose 6-phosphate (R00959, EC 5.4.2.2). Catalysed by phosphoglucomutase: 128164892, 128165405; phosphoglucomutase / phosphopentomutase: 128192879.

[Other genes on the map]
128182704: pyruvate dehydrogenase protein X component, mitochondrial-like [K13997]

[Modules complete in this genome]
Glycolysis, core module involving three-carbon compounds (M00002)
Gluconeogenesis, oxaloacetate => fructose-6P (M00003)
Glycolysis (Embden-Meyerhof pathway), glucose => pyruvate (M00001)
Pyruvate oxidation, pyruvate => acetyl-CoA (M00307)
